# Purine metabolism - Cyanobium sp. NIES-981
KEGG pathway cyi00230
Organism: Cyanobium sp. NIES-981 (Prokaryotes > Bacteria > Cyanobacteriota > Cyanobium)
Genes are placed on KEGG's reference pathway by orthology. The organism may not use every step.
Class: Metabolism > Nucleotide metabolism

[De novo purine biosynthesis, PRPP + glutamine => IMP (module M00048, complete in this genome)]
Step 1: 5-Phospho-alpha-D-ribose 1-diphosphate + L-Glutamine => 5-Phosphoribosylamine. 5-Phosphoribosylamine + Diphosphate + L-Glutamate <=> L-Glutamine + 5-Phospho-alpha-D-ribose 1-diphosphate + H2O (R01072, EC 2.4.2.14). Catalysed by amidophosphoribosyltransferase: purF (CBM981_2414).
Step 2: 5-Phosphoribosylamine => 5'-Phosphoribosylglycinamide. ATP + 5-Phosphoribosylamine + Glycine <=> ADP + Orthophosphate + 5'-Phosphoribosylglycinamide (R04144, EC 6.3.4.13). Catalysed by phosphoribosylamine---glycine ligase: purD (CBM981_2783).
Step 3: 5'-Phosphoribosylglycinamide => 5'-Phosphoribosyl-N-formylglycinamide. 10-Formyltetrahydrofolate + 5'-Phosphoribosylglycinamide <=> Tetrahydrofolate + 5'-Phosphoribosyl-N-formylglycinamide (R04325, EC 2.1.2.2). Catalysed by phosphoribosylglycinamide formyltransferase 1: CBM981_0496. Alternatively: Formate + ATP + 5'-Phosphoribosylglycinamide <=> ADP + Orthophosphate + 5'-Phosphoribosyl-N-formylglycinamide (R06974, EC 6.3.1.21). Catalysed by phosphoribosylglycinamide formyltransferase 2: purT (CBM981_2430).
Step 4: 5'-Phosphoribosyl-N-formylglycinamide => 2-(Formamido)-N1-(5'-phosphoribosyl)acetamidine. ATP + 5'-Phosphoribosyl-N-formylglycinamide + L-Glutamine + H2O <=> ADP + Orthophosphate + 2-(Formamido)-N1-(5'-phosphoribosyl)acetamidine + L-Glutamate (R04463, EC 6.3.5.3). Catalysed by phosphoribosylformylglycinamidine synthase subunit PurS: CBM981_0598; phosphoribosylformylglycinamidine synthase subunit PurQ / glutaminase: purQ (CBM981_0597); phosphoribosylformylglycinamidine synthase subunit PurL: purL (CBM981_2415).
Step 5: 2-(Formamido)-N1-(5'-phosphoribosyl)acetamidine => Aminoimidazole ribotide. ATP + 2-(Formamido)-N1-(5'-phosphoribosyl)acetamidine <=> ADP + Orthophosphate + Aminoimidazole ribotide (R04208, EC 6.3.3.1). Catalysed by phosphoribosylformylglycinamidine cyclo-ligase: purM (CBM981_1815).
Step 6: Aminoimidazole ribotide => 5-Carboxyamino-1-(5-phospho-D-ribosyl)imidazole. ATP + Aminoimidazole ribotide + HCO3- <=> ADP + Orthophosphate + 5-Carboxyamino-1-(5-phospho-D-ribosyl)imidazole (R07404, EC 6.3.4.18). Catalysed by 5-(carboxyamino)imidazole ribonucleotide synthase: purK (CBM981_0445).
Step 7: 5-Carboxyamino-1-(5-phospho-D-ribosyl)imidazole <=> 1-(5-Phospho-D-ribosyl)-5-amino-4-imidazolecarboxylate (R07405, EC 5.4.99.18). Catalysed by 5-(carboxyamino)imidazole ribonucleotide mutase: purE (CBM981_3202).
Step 8: 1-(5-Phospho-D-ribosyl)-5-amino-4-imidazolecarboxylate <=> 1-(5'-Phosphoribosyl)-5-amino-4-(N-succinocarboxamide)-imidazole. ATP + 1-(5-Phospho-D-ribosyl)-5-amino-4-imidazolecarboxylate + L-Aspartate <=> ADP + Orthophosphate + 1-(5'-Phosphoribosyl)-5-amino-4-(N-succinocarboxamide)-imidazole (R04591, EC 6.3.2.6). Catalysed by phosphoribosylaminoimidazole-succinocarboxamide synthase: purC (CBM981_2781).
Step 9: 1-(5'-Phosphoribosyl)-5-amino-4-(N-succinocarboxamide)-imidazole <=> 1-(5'-Phosphoribosyl)-5-amino-4-imidazolecarboxamide. 1-(5'-Phosphoribosyl)-5-amino-4-(N-succinocarboxamide)-imidazole <=> Fumarate + 1-(5'-Phosphoribosyl)-5-amino-4-imidazolecarboxamide (R04559, EC 4.3.2.2). Catalysed by adenylosuccinate lyase: purB (CBM981_2857).
Step 10: 1-(5'-Phosphoribosyl)-5-amino-4-imidazolecarboxamide => 1-(5'-Phosphoribosyl)-5-formamido-4-imidazolecarboxamide. 10-Formyltetrahydrofolate + 1-(5'-Phosphoribosyl)-5-amino-4-imidazolecarboxamide <=> Tetrahydrofolate + 1-(5'-Phosphoribosyl)-5-formamido-4-imidazolecarboxamide (R04560, EC 2.1.2.3). Catalysed by phosphoribosylaminoimidazolecarboxamide formyltransferase / IMP cyclohydrolase: purH (CBM981_1995).
Step 11: 1-(5'-Phosphoribosyl)-5-formamido-4-imidazolecarboxamide <=> IMP. IMP + H2O <=> 1-(5'-Phosphoribosyl)-5-formamido-4-imidazolecarboxamide (R01127, EC 3.5.4.10). Catalysed by phosphoribosylaminoimidazolecarboxamide formyltransferase / IMP cyclohydrolase: purH.

[Guanine ribonucleotide biosynthesis, IMP => GDP,GTP (module M00050, complete in this genome)]
Step 1: IMP => Xanthosine 5'-phosphate. IMP + NAD+ + H2O <=> Xanthosine 5'-phosphate + NADH + H+ (R01130, EC 1.1.1.205). Catalysed by IMP dehydrogenase: CBM981_1240.
Step 2: Xanthosine 5'-phosphate => GMP. ATP + Xanthosine 5'-phosphate + Ammonia <=> AMP + Diphosphate + GMP (R01230, EC 6.3.5.2). Catalysed by GMP synthase (glutamine-hydrolysing): CBM981_0186, guaA (CBM981_2374). Alternatively: ATP + Xanthosine 5'-phosphate + L-Glutamine + H2O <=> AMP + Diphosphate + GMP + L-Glutamate (R01231, EC 6.3.5.2). Catalysed by GMP synthase (glutamine-hydrolysing): CBM981_0186, guaA.
Step 3: GMP <=> GDP. ATP + GMP <=> ADP + GDP (R00332, EC 2.7.4.8). Catalysed by guanylate kinase: gmk (CBM981_1271).
Step 4: GDP <=> GTP. ATP + GDP <=> ADP + GTP (R00330, EC 2.7.4.6). Catalysed by nucleoside-diphosphate kinase: ndk (CBM981_2096).

[Adenine ribonucleotide biosynthesis, IMP => ADP,ATP (module M00049, complete in this genome)]
Step 1: IMP => N6-(1,2-Dicarboxyethyl)-AMP. GTP + IMP + L-Aspartate <=> GDP + Orthophosphate + N6-(1,2-Dicarboxyethyl)-AMP (R01135, EC 6.3.4.4). Catalysed by adenylosuccinate synthase: purA (CBM981_0808).
Step 2: N6-(1,2-Dicarboxyethyl)-AMP => AMP. N6-(1,2-Dicarboxyethyl)-AMP <=> Fumarate + AMP (R01083, EC 4.3.2.2). Catalysed by adenylosuccinate lyase: purB.
Step 3: AMP <=> ADP. ATP + AMP <=> 2 ADP (R00127, EC 2.7.4.3). Catalysed by adenylate kinase: adk (CBM981_1871).
Step 4: ADP <=> ATP. ATP + NDP <=> ADP + Nucleoside triphosphate (R00331, EC 2.7.4.6). Catalysed by nucleoside-diphosphate kinase: ndk.

[Adenine ribonucleotide degradation, AMP => Urate (module M00958, partly present)]
Step 1: AMP => IMP. Reaction R00181. No gene is listed for this step.
Step 2: IMP => Inosine. IMP + H2O <=> Inosine + Orthophosphate (R01126, EC 3.1.3.5). Catalysed by 5'/3'-nucleotidase: surE (CBM981_2711).
Step 3: From the substrate of step 1: AMP => Adenosine. AMP + H2O <=> Adenosine + Orthophosphate (R00183, EC 3.1.3.5). Catalysed by 5'/3'-nucleotidase: surE.
Step 4: Adenosine => Inosine. Adenosine + H2O <=> Inosine + Ammonia (R01560, EC 3.5.4.4). Catalysed by purine-nucleoside/S-methyl-5'-thioadenosine phosphorylase / adenosine deaminase: CBM981_0845.
Step 5: Inosine <=> Hypoxanthine. Inosine + Orthophosphate <=> Hypoxanthine + alpha-D-Ribose 1-phosphate (R01863, EC 2.4.2.1). Catalysed by purine-nucleoside/S-methyl-5'-thioadenosine phosphorylase / adenosine deaminase: CBM981_0845.
Step 6: Hypoxanthine => Xanthine. Reaction R01768 or R01769. No gene is listed for this step.
Step 7: Xanthine => Urate. Reaction R02103 or R02107. No gene is listed for this step.

[Guanine ribonucleotide degradation, GMP => Urate (module M00959, partly present)]
Step 1: GMP => Guanosine. GMP + H2O <=> Guanosine + Orthophosphate (R01227, EC 3.1.3.5). Catalysed by 5'/3'-nucleotidase: surE.
Step 2: Guanosine <=> Guanine. Guanosine + Orthophosphate <=> Guanine + alpha-D-Ribose 1-phosphate (R02147, EC 2.4.2.1). Catalysed by purine-nucleoside/S-methyl-5'-thioadenosine phosphorylase / adenosine deaminase: CBM981_0845.
Step 3: Guanine => Xanthine. Reaction R01676. No gene is listed for this step.
Step 4: Xanthine => Urate. Reaction R02103 or R02107. No gene is listed for this step.

[Further reactions]
- D-Ribose 5-phosphate => 5-Phospho-alpha-D-ribose 1-diphosphate. ATP + D-Ribose 5-phosphate <=> AMP + 5-Phospho-alpha-D-ribose 1-diphosphate (R01049, EC 2.7.6.1). Catalysed by ribose-phosphate pyrophosphokinase: prsA (CBM981_1205).
- 1-(5'-Phosphoribosyl)-5-amino-4-imidazolecarboxamide <=> 5-Amino-4-imidazolecarboxyamide. 1-(5'-Phosphoribosyl)-5-amino-4-imidazolecarboxamide + Diphosphate <=> 5-Amino-4-imidazolecarboxyamide + 5-Phospho-alpha-D-ribose 1-diphosphate (R04378, EC 2.4.2.7). Catalysed by adenine phosphoribosyltransferase: apt (CBM981_1086).
- dAMP <=> dADP. ATP + dAMP <=> ADP + dADP (R01547, EC 2.7.4.3). Catalysed by adenylate kinase: adk.
- dADP <=> dATP. ATP + dADP <=> ADP + dATP (R01137, EC 2.7.4.6). Catalysed by nucleoside-diphosphate kinase: ndk.
- dAMP <=> Deoxyadenosine. dAMP + H2O <=> Deoxyadenosine + Orthophosphate (R02088, EC 3.1.3.5). Catalysed by 5'/3'-nucleotidase: surE.
- AMP <=> Adenine. AMP + Diphosphate <=> Adenine + 5-Phospho-alpha-D-ribose 1-diphosphate (R00190, EC 2.4.2.7). Catalysed by adenine phosphoribosyltransferase: apt.
- Adenosine <=> Adenine. Adenosine + Orthophosphate <=> Adenine + alpha-D-Ribose 1-phosphate (R01561, EC 2.4.2.1). Catalysed by purine-nucleoside/S-methyl-5'-thioadenosine phosphorylase / adenosine deaminase: CBM981_0845.
- Xanthosine 5'-phosphate => Xanthosine. Xanthosine 5'-phosphate + H2O <=> Xanthosine + Orthophosphate (R02719, EC 3.1.3.5). Catalysed by 5'/3'-nucleotidase: surE.
- Urea => HCO3- + Ammonia. Urea + 2 H2O <=> HCO3- + 2 Ammonia (R13420, EC 3.5.1.5). Catalysed by urease subunit alpha: ureC (CBM981_2482); urease subunit beta: ureB (CBM981_2483); urease subunit gamma: ureA (CBM981_2484).
- ADP => P1,P4-Bis(5'-adenosyl)tetraphosphate. ADP + ATP <=> Orthophosphate + P1,P4-Bis(5'-adenosyl)tetraphosphate (R00126, EC 2.7.7.53). Catalysed by sulfate adenylyltransferase (ADP) / ATP adenylyltransferase: CBM981_0573.
- ATP => 3',5'-Cyclic AMP. ATP <=> 3',5'-Cyclic AMP + Diphosphate (R00089, EC 4.6.1.1). Catalysed by adenylate cyclase: cya (CBM981_2092), CBM981_2094, cya (CBM981_2101).
- 3',5'-Cyclic AMP => AMP. 3',5'-Cyclic AMP + H2O <=> AMP (R00191, EC 3.1.4.53). Catalysed by 3',5'-cyclic-AMP phosphodiesterase: cpdA (CBM981_2932).
- ATP => dATP. dATP + Thioredoxin disulfide + H2O <=> ATP + Thioredoxin (R02014, EC 1.17.4.2). Catalysed by ribonucleotide reductase, class II: nrdJ (CBM981_1075).
- dGDP <=> dGTP. ATP + dGDP <=> ADP + dGTP (R01857, EC 2.7.4.6). Catalysed by nucleoside-diphosphate kinase: ndk.
- dGTP => dGMP. dGTP + H2O <=> dGMP + Diphosphate (R01855, EC 3.6.1.-). Catalysed by XTP/dITP diphosphohydrolase: CBM981_2013.
- dGMP <=> Deoxyguanosine. dGMP + H2O <=> Deoxyguanosine + Orthophosphate (R01968, EC 3.1.3.5). Catalysed by 5'/3'-nucleotidase: surE.
- dGMP <=> dGDP. ATP + dGMP <=> ADP + dGDP (R02090, EC 2.7.4.8). Catalysed by guanylate kinase: gmk.
- N6-Succino-2-amino-2'-deoxyadenylate => dZMP. N6-Succino-2-amino-2'-deoxyadenylate <=> dZMP + Fumarate (R12851, EC 4.3.2.2). Catalysed by adenylosuccinate lyase: purB.
- dZMP => dZDP. dZMP + ATP <=> dZDP + ADP (R12852, EC 2.7.4.8). Catalysed by guanylate kinase: gmk.
- dZDP => dZTP. dZDP + ATP <=> dZTP + ADP (R12853, EC 2.7.4.6). Catalysed by nucleoside-diphosphate kinase: ndk.
- GTP => Guanosine 3'-diphosphate 5'-triphosphate. ATP + GTP <=> AMP + Guanosine 3'-diphosphate 5'-triphosphate (R00429, EC 2.7.6.5). Catalysed by GTP diphosphokinase / guanosine-3',5'-bis(diphosphate) 3'-diphosphatase: spoT (CBM981_2199).
- Guanosine 3'-diphosphate 5'-triphosphate <=> Guanosine 3',5'-bis(diphosphate). Guanosine 3'-diphosphate 5'-triphosphate + H2O <=> Guanosine 3',5'-bis(diphosphate) + Orthophosphate (R03409, EC 3.6.1.11, 3.6.1.40). Catalysed by exopolyphosphatase / guanosine-5'-triphosphate,3'-diphosphate pyrophosphatase: CBM981_1281.
- Guanosine 3',5'-bis(diphosphate) <=> GDP. Guanosine 3',5'-bis(diphosphate) + H2O <=> GDP + Diphosphate (R00336, EC 3.1.7.2). Catalysed by GTP diphosphokinase / guanosine-3',5'-bis(diphosphate) 3'-diphosphatase: spoT.
- GTP => 3',5'-Cyclic GMP. GTP <=> 3',5'-Cyclic GMP + Diphosphate (R00434, EC 4.6.1.1). Catalysed by adenylate cyclase: cya, CBM981_2094.
- GTP => dGTP. dGTP + Thioredoxin disulfide + H2O <=> GTP + Thioredoxin (R02020, EC 1.17.4.2). Catalysed by ribonucleotide reductase, class II: nrdJ.
- IDP <=> ITP. ATP + IDP <=> ADP + ITP (R00722, EC 2.7.4.6). Catalysed by nucleoside-diphosphate kinase: ndk.
- ITP => IMP. ITP + H2O <=> IMP + Diphosphate (R00720, EC 3.6.1.66). Catalysed by XTP/dITP diphosphohydrolase: CBM981_2013.
- ADP-ribose => D-Ribose 5-phosphate. ADP-ribose + H2O <=> AMP + D-Ribose 5-phosphate (R01054, EC 3.6.1.13, 3.6.1.-). Catalysed by ADP-ribose diphosphatase: CBM981_2041.
- alpha-D-Ribose 1-phosphate <=> D-Ribose 5-phosphate (R01057, EC 5.4.2.2). Catalysed by phosphoglucomutase: pgm (CBM981_3049).
- XTP => Xanthosine 5'-phosphate. XTP + H2O <=> Xanthosine 5'-phosphate + Diphosphate (R02720, EC 3.6.1.66). Catalysed by XTP/dITP diphosphohydrolase: CBM981_2013.
- dIDP <=> dITP. ATP + dIDP <=> ADP + dITP (R03530, EC 2.7.4.6). Catalysed by nucleoside-diphosphate kinase: ndk.
- dITP => 2'-Deoxyinosine 5'-phosphate. dITP + H2O <=> 2'-Deoxyinosine 5'-phosphate + Diphosphate (R03531, EC 3.6.1.66). Catalysed by XTP/dITP diphosphohydrolase: CBM981_2013.
- 3'-AMP => Adenosine. 3'-AMP + H2O <=> Adenosine + Orthophosphate (R01562, EC 3.1.3.6). Catalysed by 5'/3'-nucleotidase: surE.
- Guanosine 3'-phosphate => Guanosine. Guanosine 3'-phosphate + H2O <=> Guanosine + Orthophosphate (R02148, EC 3.1.3.6). Catalysed by 5'/3'-nucleotidase: surE.
- Sulfate => Adenylyl sulfate. ATP + Sulfate <=> Diphosphate + Adenylyl sulfate (R00529, EC 2.7.7.4). Catalysed by sulfate adenylyltransferase: sat (CBM981_1925).
- Adenylyl sulfate => 3'-Phosphoadenylyl sulfate. ATP + Adenylyl sulfate <=> ADP + 3'-Phosphoadenylyl sulfate (R00509, EC 2.7.1.25). Catalysed by adenylylsulfate kinase: cysC (CBM981_3193).
- Adenylyl sulfate => P1,P4-Bis(5'-adenosyl)tetraphosphate. Adenylyl sulfate + ATP <=> Sulfate + P1,P4-Bis(5'-adenosyl)tetraphosphate (R01618, EC 2.7.7.53). Catalysed by sulfate adenylyltransferase (ADP) / ATP adenylyltransferase: CBM981_0573.

[Modules complete in this genome]
- De novo purine biosynthesis, PRPP + glutamine => IMP (M00048)
- Adenine ribonucleotide biosynthesis, IMP => ADP,ATP (M00049)
- Guanine ribonucleotide biosynthesis, IMP => GDP,GTP (M00050)
- PRPP biosynthesis, ribose-5P => PRPP (M00005)
